A KEGG organism pathway
Organism: Hahella sp. KA22 (Prokaryotes > Bacteria > other Gammaproteobacteria > Hahella)
The steps and any description are KEGG's general ones. This genome's genes are matched to them by orthology.
Only part of this genome's gene assignments is listed here.

Reactions:
- D-Glucose 1-phosphate <=> D-Glucose 6-phosphate (R08639, EC 5.4.2.2). Catalysed by phosphomannomutase / phosphoglucomutase: ENC22_04255.
- myo-Inositol => 2,4,6/3,5-Pentahydroxycyclohexanone. myo-Inositol + NAD+ <=> 2,4,6/3,5-Pentahydroxycyclohexanone + NADH + H+ (R01183, EC 1.1.1.18). Catalysed by myo-inositol 2-dehydrogenase / D-chiro-inositol 1-dehydrogenase: iolG (ENC22_05065).
- D-Glucose => D-Glucose 6-phosphate. ATP + D-Glucose <=> ADP + D-Glucose 6-phosphate (R00299, EC 2.7.1.2). Catalysed by glucokinase: ENC22_01805.

This pathway is Streptomycin biosynthesis - Hahella sp. KA22.
KEGG pathway hahe00521
Class: Metabolism > Biosynthesis of other secondary metabolites
